homocysteine and cysteine interconversion

Organism: Zea mays Ki3
Source: MaizeGDB_E2P2_Ki3 E2P2 pathway table (computationally predicted pathway/genome database)

Reactions in order:
1. L-homocysteine + L-serine <=> H2O + L-cystathionine (EC 4.2.1.22; CYSTATHIONINE-BETA-SYNTHASE-RXN)
   enzyme: cystathionine beta-synthase, encoded by Zm00029ab009180
   follows step 4
2. L-cystathionine + H2O => L-cysteine + 2-oxobutanoate + ammonium (EC 4.4.1.1; RXN-15130)
   enzyme: cystathionine gamma-lyase, encoded by Zm00029ab133840, Zm00029ab347610, Zm00029ab347630
3. O-succinyl-L-homoserine + L-cysteine <=> L-cystathionine + succinate + H+ (EC 2.5.1.48; O-SUCCHOMOSERLYASE-RXN)
   enzyme: cystathionine gamma-synthase, encoded by Zm00029ab018700, Zm00029ab050430, Zm00029ab050440, Zm00029ab408620
   follows step 1
4. L-cystathionine + H2O => L-homocysteine + pyruvate + ammonium (EC 4.4.1.13; CYSTATHIONINE-BETA-LYASE-RXN)
   no enzyme is linked to this step in the database
   follows step 1

Genes (8): Zm00029ab009180, Zm00029ab133840, Zm00029ab347610, Zm00029ab347630, Zm00029ab018700, Zm00029ab050430, Zm00029ab050440, Zm00029ab408620

Identifier: PWY-801
Synonyms: transsulfuration pathway
Pathway class: Metabolite Interconversion
Linked pathways: L-homocysteine -> L-homocysteine biosynthesis
Evidence in the reference record: computational

Summary (from the reference record of this pathway):
Transsulfuration pathways consist of reactions that allow the interconversion of L-homocysteine and L-cysteine via the intermediary formation of L-cystathionine. In enteric bacteria transsulfuration only occurs from L-cysteine to L-homocysteine. In mammalian cells it only occurs in the opposite direction, from L-homocysteine to L-cysteine. In Saccharomyces cerevisiae, plants, and some archaebacteria both transsulfuration routes exist, catalyzed by two different sets of enzymes [PMID 9409150].
